Gut microbiome atlas model msp_0119: Nitrogen metabolism
Organism: unclassified Acidaminococcaceae (metagenomic species pangenome msp_0119)
6 reactions.
The model file names no subsystems; reactions are grouped by the subsystem or pathway that their identifiers have in BiGG, VMH, KEGG or MetaCyc, so a group may be only a fragment of its pathway.

1. Carbonic acid hydro-lyase, EC 4.2.1.1
   H+ + H2CO3 <-> H2O + CO2  (cytosol)

2. Ammonia:(acceptor) oxidoreductase, EC 1.7.1.10, 1.7.99.1
   NADH + 2 H+ + Hydroxylamine -> H2O + NAD + NH3  (cytosol)

3. ATP:carbamate phosphotransferase, EC 2.7.2.2
   ADP + Carbamoylphosphate -> ATP + H+ + Carbamate  (cytosol)

4. reduced ferredoxin:dinitrogen oxidoreductase (ATP-hydrolysing), EC 1.18.6.1
   16 H2O + 16 ATP + N2 + 8 Reducedferredoxin <-> 16 ADP + 16 Phosphate + 2 NH3 + 6 H+ + 8 Oxidizedferredoxin + H2  (cytosol)

5. ammonium-hydroxide:NADP+ oxidoreductase, EC 1.7.1.4
   H2O + 3 NAD + NH4OH -> 3 NADH + 3 H+ + Nitrite  (cytosol)

6. ethylnitronate:oxygen 2-oxidoreductase (nitrite-forming), EC 1.13.12.16
   O2 + FMNH2 + Ethylnitronate -> H2O + FMN + Acetaldehyde + Nitrite  (cytosol)